Type II secretion/Type IV pili in SAR86 cluster bacterium

Genome GCA_023703515.1 (Gammaproteobacteria); 7 of 27 orthologous groups present.

- GspD, Type II/type III secretion systems/type IV pilus secretin GspD/PulD/PilQ/YscC/InvG/EscC/HrcC,GspD/ SctC family (COG1450): M9B40_02670 (URQ63685.1, 605 aa)
- GspE, Type II secretion system/type IV pilus assembly ATPase GspE/PulE/PilB (COG2804): M9B40_02665 (URQ63684.1, 482 aa)
- GspF, Type II secretion system/type IV pilus membrane platform protein GspF/PulF/PilC (COG1459): M9B40_02660 (URQ63683.1, 398 aa)
- GspO, Type II secretion system/type IV prepilin peptidase GspO/PulO/PilD (COG1989): M9B40_04050 (URQ62903.1, 160 aa)
- GspO, Type II secretion system/type IV prepilin peptidase GspO/PulO/PilD (COG2165): M9B40_02655 (URQ63682.1, 129 aa)
- PulJ, Type II secretion system protein PulJ/XcpW (COG4795): M9B40_02640 (URQ63679.1, 197 aa)
- PilV, Type IV pilus minor pilin/pseudopilin PilV (COG4967): M9B40_02645 (URQ63680.1, 115 aa)
Not found in this genome: EpsS (COG6003), FimT (COG4970), GspC (COG3031), GspL (COG4972), GspM (COG3166), GspN (COG6001), GspS (COG6002), ComE (COG4796), PilO (COG3167), FimV (COG3170), PilA (COG4969), PilE (COG4968), PilF (COG3063), PilJ (COG6004), PilT (COG2805), PilW (COG4966), PilX (COG4726), PilY1 (COG3419), PilX2 (COG6006), PilY2 (COG6005)
